# Thiamine metabolism - Candidatus Kinetoplastidibacterium blastocrithidiae (ex Strigomonas culicis)
KEGG pathway kbl00730
Organism: Candidatus Kinetoplastidibacterium blastocrithidiae (ex Strigomonas culicis) (Prokaryotes > Bacteria > Betaproteobacteria > Kinetoplastidibacterium)
Projected from a reference pathway through KEGG orthologs, so not all of it need apply to this organism.
Class: Metabolism > Metabolism of cofactors and vitamins

Reactions:
- Thiamin monophosphate => Thiamine. Thiamin monophosphate + H2O <=> Thiamine + Orthophosphate (R02135, EC 3.1.3.100). Catalysed by ribosome biogenesis GTPase / thiamine phosphate phosphatase: CKBE_00534.
- Thiamin diphosphate => Thiamin monophosphate. Thiamin diphosphate + H2O <=> Thiamin monophosphate + Orthophosphate (R00615, EC 3.6.1.-). Catalysed by ribosome biogenesis GTPase / thiamine phosphate phosphatase: CKBE_00534.
- Thiamin diphosphate => Thiamin triphosphate. Thiamin diphosphate + ADP <=> Thiamin triphosphate + AMP (R11319, EC 2.7.4.3). Catalysed by adenylate kinase: CKBE_00408.
- D-Glyceraldehyde 3-phosphate + Pyruvate => 1-Deoxy-D-xylulose 5-phosphate. Pyruvate + D-Glyceraldehyde 3-phosphate <=> 1-Deoxy-D-xylulose 5-phosphate + CO2 (R05636, EC 2.2.1.7). Catalysed by 1-deoxy-D-xylulose-5-phosphate synthase: CKBE_00494.
- [Enzyme]-cysteine + L-Cysteine => [Enzyme]-S-sulfanylcysteine. [Enzyme]-cysteine + L-Cysteine <=> [Enzyme]-S-sulfanylcysteine + L-Alanine (R07460, EC 2.8.1.7). Catalysed by cysteine desulfurase: iscS (CKBE_00375).
